# Enzyme classification > EC_1 oxidoreductases > EC_1.13 oxidoreductase acting on single donor with incorporation of molecular oxygen (oxygenase)

Organism: Quercus lobata
Source: MapMan bin assignment (PLAZA 5.0)

Genes assigned to this bin (18):
- QL03p007282
- LOC115981969 (probable linoleate 9S-lipoxygenase 5)
- QL05p040562
- LOC115981620 (probable linoleate 9S-lipoxygenase 5)
- QL04p003310
- QL03p054626
- QL05p040554
- QL05p040492
- QL03p007271
- QL03p007813
- QL04p003359
- LOC115979595 (probable linoleate 9S-lipoxygenase 5)
- QL05p040484
- LOC115993804 (probable linoleate 9S-lipoxygenase 5)
- LOC115959793 (linoleate 9S-lipoxygenase-like)
- QL03p007827
- QL06p003020
- LOC115979596 (probable linoleate 9S-lipoxygenase 5)

Identifier: 50.1.12
Parent bin: Enzyme classification > EC_1 oxidoreductases
